Organism: Hydrocarboniclastica marina soil36-7, genome GCF_004851605.1 (Gammaproteobacteria); 2 of 3 orthologous groups of one pathway present.

- SrkA, Homoserine kinase (COG2334; EC 2.7.1.39): soil367_RS11980 (WP_136549317.1, 332 aa)
  L-homoserine + ATP = O-phospho-L-homoserine + ADP + H(+)
- ThrC, Threonine synthase (COG0498; EC 4.2.3.1): soil367_RS04650 (WP_136547380.1, 467 aa)
  O-phospho-L-homoserine + H2O = L-threonine + phosphate
Not found in this genome: ThrB (COG0083)

Pathway or system: Threonine biosynthesis.
